# Ribosome - Bifidobacterium catenulatum subsp. kashiwanohense JCM 15439 = DSM 21854
KEGG pathway bks03010
Organism: Bifidobacterium catenulatum subsp. kashiwanohense JCM 15439 = DSM 21854 (Prokaryotes > Bacteria > Actinomycetota > Bifidobacterium)
The steps and any description are KEGG's general ones. This genome's genes are matched to them by orthology.
Class: Genetic Information Processing > Translation

## Genes
  BBKW_0769: 30S ribosomal protein S1 [K02945]
  BBKW_1122: 30S ribosomal protein S2 [K02967]
  BBKW_0356: 30S ribosomal protein S3 [K02982]
  BBKW_0817: 30S ribosomal protein S4 [K02986]
  BBKW_0367: 30S ribosomal protein S5 [K02988]
  BBKW_1730: 30S ribosomal protein S6 [K02990]
  BBKW_0595: 30S ribosomal protein S7 [K02992]
  BBKW_0364: 30S ribosomal protein S8 [K02994]
  BBKW_0341: 30S ribosomal protein S9 [K02996]
  BBKW_0349: 30S ribosomal protein S10 [K02946]
  BBKW_0375: 30S ribosomal protein S11 [K02948]
  BBKW_0594: 30S ribosomal protein S12 [K02950]
  BBKW_0374: 30S ribosomal protein S13 [K02952]
  BBKW_0363: 30S ribosomal protein S14 [K02954]
  BBKW_0553: 30S ribosomal protein S14 [K02954]
  BBKW_0278: 30S ribosomal protein S15 [K02956]
  BBKW_0223: 30S ribosomal protein S16 [K02959]
  BBKW_0359: 30S ribosomal protein S17 [K02961]
  BBKW_1728: 30S ribosomal protein S18 [K02963]
  BBKW_0354: 30S ribosomal protein S19 [K02965]
  BBKW_0865: 30S ribosomal protein S20 [K02968]
  BBKW_0267: 50S ribosomal protein L1 [K02863]
  BBKW_0353: 50S ribosomal protein L2 [K02886]
  BBKW_0350: 50S ribosomal protein L3 [K02906]
  BBKW_0351: 50S ribosomal protein L4 [K02926]
  BBKW_0362: 50S ribosomal protein L5 [K02931]
  BBKW_0365: 50S ribosomal protein L6 [K02933]
  BBKW_0302: 50S ribosomal protein L7/L12 [K02935]
  BBKW_1727: 50S ribosomal protein L9 [K02939]
  BBKW_0301: 50S ribosomal protein L10 [K02864]
  BBKW_0266: 50S ribosomal protein L11 [K02867]
  BBKW_0340: 50S ribosomal protein L13 [K02871]
  BBKW_0360: 50S ribosomal protein L14 [K02874]
  BBKW_0369: 50S ribosomal protein L15 [K02876]
  BBKW_0357: 50S ribosomal protein L16 [K02878]
  BBKW_0377: 50S ribosomal protein L17 [K02879]
  BBKW_0366: 50S ribosomal protein L18 [K02881]
  BBKW_0251: 50S ribosomal protein L19 [K02884]
  BBKW_1377: 50S ribosomal protein L20 [K02887]
  BBKW_0259: 50S ribosomal protein L21 [K02888]
  BBKW_0355: 50S ribosomal protein L22 [K02890]
  BBKW_0352: 50S ribosomal protein L23 [K02892]
  BBKW_0361: 50S ribosomal protein L24 [K02895]
  BBKW_0859: 50S ribosomal protein L25 [K02897]
  BBKW_0260: 50S ribosomal protein L27 [K02899]
  BBKW_0555: 50S ribosomal protein L28 [K02902]
  BBKW_0217: 50S ribosomal protein L28 [K02902]
  BBKW_0358: 50S ribosomal protein L29 [K02904]
  BBKW_0368: 50S ribosomal protein L30 [K02907]
  BBKW_0468: 50S ribosomal protein L31 [K02909]
  BBKW_0552: 50S ribosomal protein L31 [K02909]
  BBKW_0550: 50S ribosomal protein L32 [K02911]
  BBKW_0238: 50S ribosomal protein L32 [K02911]
  BBKW_0554: 50S ribosomal protein L33 [K02913]
  BBKW_0312: 50S ribosomal protein L33 [K02913]
  BBKW_1945: 50S ribosomal protein L34 [K02914]
  BBKW_1378: 50S ribosomal protein L35 [K02916]
  BBKW_0373: 50S ribosomal protein L36 [K02919]
  BBKW_0551: 50S ribosomal protein L36 [K02919]
  BBKW_16SrRNA01: 16S ribosomal RNA [K01977]
  BBKW_16SrRNA02: 16S ribosomal RNA [K01977]
  BBKW_16SrRNA03: 16S ribosomal RNA [K01977]
  BBKW_16SrRNA04: 16S ribosomal RNA [K01977]
  BBKW_16SrRNA05: 16S ribosomal RNA [K01977]
  BBKW_23SrRNA01: 23S ribosomal RNA [K01980]
  BBKW_23SrRNA04: 23S ribosomal RNA [K01980]
  BBKW_23SrRNA02: 23S ribosomal RNA [K01980]
  BBKW_23SrRNA03: 23S ribosomal RNA [K01980]
  BBKW_23SrRNA05: 23S ribosomal RNA [K01980]
  BBKW_5SrRNA01: 5S ribosomal RNA [K01985]
  BBKW_5SrRNA02: 5S ribosomal RNA [K01985]
  BBKW_5SrRNA03: 5S ribosomal RNA [K01985]
  BBKW_5SrRNA04: 5S ribosomal RNA [K01985]
  BBKW_5SrRNA05: 5S ribosomal RNA [K01985]
